pyruvate fermentation to propanoate I in Hypericibacter adhaerens
Subsystem of Hypericibacter-adhaerens (paromita98/RECONSTRUCTION-OF-GENOME-SCALE-METABOLIC-MODEL), a genome-scale metabolic model of Hypericibacter adhaerens. It holds 12 reactions and 10 genes.

- NAD + L-Malate ⇌ H+ + NADH + Oxaloacetate in the cytosol. (S)-malate:NAD+ oxidoreductase (EC 1.1.1.37), encoded by NZ_CP042582_1_4872494_4873447 or NZ_CP042582_1_5237069_5236122.
- Pyruvate + D-methylmalonyl-CoA ⇌ Oxaloacetate + Propionyl-CoA in the cytosol. (S)-2-Methyl-3-oxopropanoyl-CoA:pyruvate carboxyltransferase (EC 2.1.3.1), encoded by NZ_CP042582_1_2110113_2111642 or NZ_CP042582_1_2123568_2125187.
- Succinate + Propionyl-CoA ⇌ Succinyl-CoA + Propionate in the cytosol. Propanoyl-CoA: succinate CoA-transferase (EC 2.8.3.27), no gene assigned.
- L-methylmalonyl-CoA ⇌ Succinyl-CoA in the cytosol. (R)-Methylmalonyl-CoA CoA-carbonylmutase (EC 5.4.99.2), encoded by NZ_CP042582_1_4775130_4773013 or NZ_CP042582_1_4912796_4910910.
- L-Malate ⇌ H2O + Fumarate in the cytosol. (S)-malate hydro-lyase (fumarate-forming) (EC 4.2.1.2), encoded by NZ_CP042582_1_1360981_1359605.
- Fumarate + Menaquinol 8 → Succinate + Menaquinone 8 in the cytosol. fumarate reductase (EC 1.3.5.1), encoded by NZ_CP042582_1_5242369_5241689 or NZ_CP042582_1_5247734_5245953.
- Succinate + Ubiquinone-8 → Fumarate + Ubiquinol-8 in the cytosol. fumarate reductase complex (i.e. FRD, involved in anaerobic respiration, repressed in aerobic respiration) (EC 1.3.5.1), encoded by NZ_CP042582_1_5242369_5241689 or NZ_CP042582_1_5247734_5245953.
- Fumarate + 2-Demethylmenaquinol 8 → Succinate + 2-Demethylmenaquinone 8 in the cytosol. fumarate reductase (EC 1.3.5.1), encoded by NZ_CP042582_1_5242369_5241689 or NZ_CP042582_1_5247734_5245953.
- Succinate + Ubiquinone-6 → Fumarate + Ubiquinol-6 in the cytosol. Succinic dehydrogenase (EC 1.3.5.1), encoded by NZ_CP042582_1_5242369_5241689 or NZ_CP042582_1_5247734_5245953.
- Fumarate [cytosol] + mql7 [extracellular space] ⇌ Succinate [cytosol] + Menaquinone 7 [extracellular space]. succinate dehydrogenase (menaquinol 7:0 proton) (EC 1.3.5.1), encoded by NZ_CP042582_1_5242369_5241689 or NZ_CP042582_1_5247734_5245953.
- Fumarate [cytosol] + methymenaquinol 7 [extracellular space] → Succinate [cytosol] + methylmenaquinone 7 [extracellular space]. succinate dehydrogenase (methylmenaquinol 7: 0proton) (EC 1.3.5.1), encoded by NZ_CP042582_1_5242369_5241689 or NZ_CP042582_1_5247734_5245953.
- L-methylmalonyl-CoA ⇌ D-methylmalonyl-CoA in the cytosol. Methylmalonyl-CoA epimerase (EC 5.1.99.1), encoded by NZ_CP042582_1_2601987_2601586.